One subsystem of Gut microbiome atlas model msp_1270, a genome-scale metabolic model of unclassified Lachnospiraceae (metagenomic species pangenome msp_1270): 9 reactions.
The model file names no subsystems; reactions are grouped by the subsystem or pathway that their identifiers have in BiGG, VMH, KEGG or MetaCyc, so a group may be only a fragment of its pathway.

1. sn-Glycerol-3-phosphate:NAD+ 2-oxidoreductase, EC 1.1.1.8, 1.1.1.94, 1.1.1.261
   NADH + H+ + Glycerone-phosphate → NAD + Glycerol-3-phosphate  (cytosol)

2. CDPdiacylglycerol:sn-glycerol-3-phosphate 3-phosphatidyltransferase, EC 2.7.8.5
   Glycerol-3-phosphate + CDP-diacylglycerol → CMP + Phosphatidylglycerophosphate  (cytosol)

3. CTP:phosphatidate cytidyltransferase, EC 2.7.7.41
   CTP + 1,2-diacyl-sn-glycerol 3-phosphate ⇌ PPi + CDP-diacylglycerol  (cytosol)

4. S-Adenosyl-L-methionine:ethanolamine-phosphate N-methyltransferase, EC 2.1.1.103
   S-Adenosyl-L-methionine + Phosphoethanolamine → S-Adenosyl-homocysteine + H+ + N-Methylethanolamine phosphate  (cytosol)

5. S-Adenosyl-L-methionine:phosphodimethylethanolamine, EC 2.1.1.103
   S-Adenosyl-homocysteine + H+ + Phosphocholine → S-Adenosyl-L-methionine + Phosphodimethylethanolamine  (cytosol)

6. S-Adenosyl-L-methionine:methylethanolamine phosphate, EC 2.1.1.103
   S-Adenosyl-L-methionine + N-Methylethanolamine phosphate → S-Adenosyl-homocysteine + H+ + Phosphodimethylethanolamine  (cytosol)

7. S-Adenosyl-L-methionine:phosphatidyl-N-methylethanolamine, EC 2.1.1.71
   S-Adenosyl-homocysteine + H+ + Lecithin → S-Adenosyl-L-methionine + Phosphatidyl-N-dimethylethanolamine  (cytosol)

8. S-Adenosyl-L-methionine:phosphatidylethanolamine N-methyltransferase, EC 2.1.1.17
   S-Adenosyl-L-methionine + Phosphatidylethanolamine → S-Adenosyl-homocysteine + H+ + Phosphatidyl-N-methylethanolamine  (cytosol)

9. S-Adenosyl-L-methionine:phosphatidyl-N-methylethanolamine, EC 2.1.1.71
   S-Adenosyl-L-methionine + Phosphatidyl-N-methylethanolamine ⇌ S-Adenosyl-homocysteine + Phosphatidyl-N-dimethylethanolamine  (cytosol)

Subsystem: Glycerophospholipid metabolism